Fatty acid biosynthesis in Candidatus Scalindua japonica

Class: Lipid metabolism. Proteins placed by automatic annotation (unreviewed entries).

Member: beta-ketoacyl-[acyl-carrier-protein] synthase III (EC 2.3.1.180). Genes: fabH (SCALIN_C15_0045, A0A286TYG2)
  malonyl-[ACP] + acetyl-CoA + H(+) = 3-oxobutanoyl-[ACP] + CO2 + CoA [RHEA:12080]
Member: 3-oxoacyl-[acyl-carrier-protein] reductase (EC 1.1.1.100). Genes: SCALIN_C13_0244 (A0A286TXY0)
  a (3R)-hydroxyacyl-[ACP] + NADP(+) = a 3-oxoacyl-[ACP] + NADPH + H(+) [RHEA:17397]
Member: beta-ketoacyl-[acyl-carrier-protein] synthase I (EC 2.3.1.41); beta-ketoacyl-[acyl-carrier-protein] synthase II (EC 2.3.1.179). Genes: SCALIN_C14_0062 (A0A286TY50), SCALIN_C15_0043 (A0A286TYD8)
  a fatty acyl-[ACP] + malonyl-[ACP] + H(+) = a 3-oxoacyl-[ACP] + holo-[ACP] + CO2 [RHEA:22836]
  (9Z)-hexadecenoyl-[ACP] + malonyl-[ACP] + H(+) = 3-oxo-(11Z)-octadecenoyl-[ACP] + holo-[ACP] + CO2 [RHEA:55040]
Other members. Genes: acpP (SCALIN_C15_0044, A0A286TYC6), acpP (SCALIN_C21_0017, A0A286TZH7), acpP (SCALIN_C22_0055, A0A286TZM3), acpP (SCALIN_C24_0027, A0A286U081), acpP (SCALIN_C34_0060, A0A286U301), SCALIN_C45_0030 (A0A286U428)
